GANAB
Organism: Homo sapiens
Evidence: text mining, prediction, high-throughput screens or automatic expansion of pathway diagrams; not curated as such by hand
Identifier: Q14697
Protein name: Neutral alpha-glucosidase AB

Text-mined or predicted regulation:
- Transcription factors without a cited paper, each regulates transcription of GANAB: CTCF, EGR1, FOXA1, MITF [PAZAR, DoRothEA confidence D]; SPI1, VDR [ARACNe-GTEx, PAZAR, DoRothEA confidence D]